# AMHR2
Organism: Gallus gallus

Ligands in cell-cell communication lists:
1. AMH: listed by ConnectomeDB2025; inferred from the human pair; PMID 34155118